A KEGG organism pathway
Organism: Candidatus Methylopumilus planktonicus (Prokaryotes > Bacteria > Betaproteobacteria > Methylopumilus)
Projected from a reference pathway through KEGG orthologs, so not all of it need apply to this organism.

Interactions and regulation (reference wiring, genes placed by orthology):
* Orthophosphate is linked to vicK (relation type not given).
* vicK activates phoB by phosphorylation.
* Potassium cation is linked to BN1208_1086 [envZ] (relation type not given).
* BN1208_1086 [envZ] activates ompR by phosphorylation.
* glnD activates glnK/BN1208_1367 [glnB].
* glnK/BN1208_1367 [glnB] activates glnL.
* glnL activates glnG by phosphorylation.
* glnG induces expression of glnA.
* Nitrogen is linked to glnL and BN1208_0117 [ntrY] (relation type not given).
* BN1208_0117 [ntrY] activates BN1208_0118 [ntrX] by phosphorylation.

Genes:
* vicK (BN1208_0301): PAS/PAC sensor signal transduction histidine kinase [K07636; EC 2.7.13.3]
* phoB (BN1208_0302): DNA-binding response regulator in two-component regulatory system with PhoR (or CreC) [K07657]
* sphX (BN1208_1025): Protein SphX [K02040]
* BN1208_1086: ATP-binding region, ATPase-like:Histidine kinase, HAMP region:Histidine kinase A, N-terminal [K07638; EC 2.7.13.3]
* ompR (BN1208_1085): DNA-binding response regulator in two-component regulatory system with EnvZ [K07659]
* BN1208_0745: TPR repeat-containing protein [K04771; EC 3.4.21.107]
* BN1208_0992: putative periplasmic serine endoprotease DegP-like [K04771; EC 3.4.21.107]
* BN1208_1229: Trypsin-like protein serine protease [K04771; EC 3.4.21.107]
* BN1208_1347: conserved exported protein of unknown function [K04771; EC 3.4.21.107]
* BN1208_0293: putative cytochrome aa3 oxidase assembly protein [K02259; EC 1.17.99.9]
* dnaA (BN1208_0001): chromosomal replication initiator protein DnaA, DNA-binding transcriptional dual regulator [K02313]
* BN1208_0688: PAS/PAC sensor signal transduction histidine kinase [K07675; EC 2.7.13.3]
* BN1208_0953: Histidine kinase [K07675; EC 2.7.13.3]
* BN1208_0689: Regulatory protein, LuxR:Response regulator receiver [K07689]
* BN1208_0952: Two component transcriptional regulator, LuxR family [K07689]
* glnD (BN1208_0761): Bifunctional uridylyltransferase/uridylyl-removing enzyme [K00990; EC 2.7.7.59]
* glnK (BN1208_0402): regulatory protein, P-II 2, for nitrogen assimilation by glutamine synthetase, regulates GlnL (NRII) and GlnE (ATase) [K04751]
* BN1208_1367: Nitrogen regulatory protein P-II [K04751]
* glnL (BN1208_1264): sensory histidine kinase in two-component regulatory system with GlnG [K07708; EC 2.7.13.3]
* glnG (BN1208_1263): fused DNA-binding response regulator in two-component regulatory system with GlnL: response regulator; sigma54 interaction protein [K07712]
* glnA (BN1208_1265): glutamine synthetase [K01915; EC 6.3.1.2]
* BN1208_0117: Multi-sensor signal transduction histidine kinase [K13598; EC 2.7.13.3]
* BN1208_0118: Two component, sigma54 specific, transcriptional regulator, Fis family [K13599]
* rpoN (BN1208_0127): RNA polymerase, sigma 54 (sigma N) factor [K03092]
* BN1208_0854: putative Protein-glutamate O-methyltransferase [K00575; EC 2.1.1.80]
* petA (BN1208_0192): Ubiquinol-cytochrome c reductase iron-sulfur subunit [K00411; EC 7.1.1.8]
* petB (BN1208_0193): Cytochrome b [K00412]
* petC (BN1208_0194): Cytochrome c1 [K00413]
* BN1208_0248: Cytochrome c-551 [K08738]
* BN1208_1363: Type I secretion outer membrane protein, TolC family [K12340]

This pathway is Two-component system - Candidatus Methylopumilus planktonicus.
KEGG pathway mbat02020
Class: Environmental Information Processing > Signal transduction

Two-component signal transduction systems enable bacteria to sense, respond, and adapt to changes in their environment or in their intracellular state. Each two-component system consists of a sensor protein-histidine kinase (HK) and a response regulator (RR). In the prototypical two-component pathway, the sensor HK phosphorylates its own conserved His residue in response to a signal(s) in the environment. Subsequently, the phosphoryl group of HK is transferred onto a specific Asp residue on the RR. The activated RR can then effect changes in cellular physiology, often by regulating gene expression. Two-component pathways thus often enable cells to sense and respond to stimuli by inducing changes in transcription.
